Organism: Mucilaginibacter gossypii. Proteins placed by automatic annotation (unreviewed entries).

Sub-pathway: L-glutamate from L-proline
Step 2 of 2: L-glutamate gamma-semialdehyde dehydrogenase (EC 1.2.1.88). Genes: SAMN05192573_11322 (A0A1G8FPS6)
  L-glutamate 5-semialdehyde + NAD(+) + H2O = L-glutamate + NADH + 2 H(+) [RHEA:30235]

Pathway: L-proline degradation into L-glutamate (amino-acid degradation) in Mucilaginibacter gossypii.
